NAD(+) biosynthesis in Helicobacter bizzozeronii CIII-1

Class: Cofactor biosynthesis. Proteins placed by automatic annotation (unreviewed entries).

Sub-pathway: deamido-NAD(+) from nicotinate D-ribonucleotide
Step 1 of 1: nicotinate-nucleotide adenylyltransferase (EC 2.7.7.18). Genes: nadD (HBZC1_14700, F8KQD2)
  nicotinate beta-D-ribonucleotide + ATP + H(+) = deamido-NAD(+) + diphosphate [RHEA:22860]

Sub-pathway: NAD(+) from deamido-NAD(+) (ammonia route)
Step 1 of 1: NAD(+) synthase (EC 6.3.1.5). Genes: HBZC1_05390 (F8KRX5)
  deamido-NAD(+) + NH4(+) + ATP = AMP + diphosphate + NAD(+) + H(+) [RHEA:21188]

Not placed at a step:
Other members. Genes: HBZC1_11640 (F8KTI7), HBZC1_11650 (F8KTI8)
